D-alanine biosynthesis in Crenobacter intestini

Class: Amino-acid biosynthesis. Proteins placed by automatic annotation (unreviewed entries).

Sub-pathway: D-alanine from L-alanine
Step 1 of 1: alanine racemase (EC 5.1.1.1). Genes: alr (E5K04_05720, A0A4T0UZL8), alr (E5K04_04475, A0A4T0V1A7)
  L-alanine = D-alanine [RHEA:20249]
